A KEGG organism pathway
Organism: Sedimentisphaera salicampi (Prokaryotes > Bacteria > Planctomycetota > Sedimentisphaera)
Projected from a reference pathway through KEGG orthologs, so not all of it need apply to this organism.

## Reactions
- Phenylacetic acid => Phenylacetyl-CoA. ATP + Phenylacetic acid + CoA <=> AMP + Diphosphate + Phenylacetyl-CoA (R02539, EC 6.2.1.30). Catalysed by phenylacetate-CoA ligase: STSP1_00893.
- Phenylacetyl-CoA => Phenylacetic acid. Phenylacetyl-CoA + H2O <=> Phenylacetic acid + CoA (R09840, EC 3.1.2.-). Catalysed by acyl-CoA thioesterase: paaI (STSP1_01655).
- Phenylpyruvate <=> L-Phenylalanine. L-Phenylalanine + 2-Oxoglutarate <=> Phenylpyruvate + L-Glutamate (R00694, EC 2.6.1.1, 2.6.1.9). Catalysed by aspartate aminotransferase: STSP1_02324, aspC (STSP1_02330); histidinol-phosphate aminotransferase: hisC (STSP1_00769).
- D-Phenylalanine <=> Phenylpyruvate. D-Phenylalanine + 2-Oxoglutarate <=> Phenylpyruvate + D-Glutamate (R01582, EC 2.6.1.21). Catalysed by D-alanine transaminase: dat (STSP1_00817).

This pathway is Phenylalanine metabolism - Sedimentisphaera salicampi.
KEGG pathway pbp00360
Class: Metabolism > Amino acid metabolism
